Pathway: One carbon pool by folate - Vagococcus intermedius
KEGG pathway vie00670
Organism: Vagococcus intermedius (Prokaryotes > Bacteria > Bacilli > Vagococcus)
The steps and any description are KEGG's general ones. This genome's genes are matched to them by orthology.
Class: Metabolism > Metabolism of cofactors and vitamins

C1-unit interconversion, prokaryotes (module M00140, complete in this genome)
1. Tetrahydrofolate <=> 5,10-Methylenetetrahydrofolate. 5,10-Methylenetetrahydrofolate + Glycine + H2O <=> Tetrahydrofolate + L-Serine (R00945, EC 2.1.2.1). Catalysed by glycine hydroxymethyltransferase: OL234_08265.
2. 5,10-Methylenetetrahydrofolate <=> 5,10-Methenyltetrahydrofolate. 5,10-Methylenetetrahydrofolate + NADP+ <=> 5,10-Methenyltetrahydrofolate + NADPH (R01220, EC 1.5.1.5). Catalysed by methylenetetrahydrofolate dehydrogenase (NADP+) / methenyltetrahydrofolate cyclohydrolase: folD (OL234_02720).
3. 5,10-Methenyltetrahydrofolate <=> 10-Formyltetrahydrofolate. 5,10-Methenyltetrahydrofolate + H2O <=> 10-Formyltetrahydrofolate + H+ (R01655, EC 3.5.4.9). Catalysed by methylenetetrahydrofolate dehydrogenase (NADP+) / methenyltetrahydrofolate cyclohydrolase: folD; methenyltetrahydrofolate cyclohydrolase: OL234_06090.
4. 10-Formyltetrahydrofolate <=> Tetrahydrofolate. Tetrahydrofolate + Formate + ATP <=> ADP + Orthophosphate + 10-Formyltetrahydrofolate (R00943, EC 6.3.4.3). Catalysed by formate--tetrahydrofolate ligase: OL234_06085, OL234_06720.

Further reactions
* 5-Methyltetrahydrofolate <=> Tetrahydrofolate. 5-Methyltetrahydrofolate + L-Homocysteine <=> Tetrahydrofolate + L-Methionine (R00946, EC 2.1.1.13). Catalysed by 5-methyltetrahydrofolate--homocysteine methyltransferase: OL234_07310.
* Tetrahydrofolate <=> 5,10-Methylenetetrahydrofolate. [Protein]-S8-aminomethyldihydrolipoyllysine + Tetrahydrofolate <=> Dihydrolipoylprotein + 5,10-Methylenetetrahydrofolate + Ammonia (R04125, EC 2.1.2.10). Catalysed by glycine cleavage system T protein (aminomethyltransferase): gcvT (OL234_06740).
* 5,10-Methylenetetrahydrofolate <=> Dihydrofolate. dUMP + 5,10-Methylenetetrahydrofolate <=> Dihydrofolate + dTMP (R02101, EC 2.1.1.45). Catalysed by thymidylate synthase: OL234_05080.
* Dihydrofolate <=> Tetrahydrofolate. Tetrahydrofolate + NAD+ <=> Dihydrofolate + NADH + H+ (R00936, EC 1.5.1.3). Catalysed by dihydrofolate reductase: OL234_05085.
* Dihydrofolate <=> Tetrahydrofolate. Tetrahydrofolate + NADP+ <=> Dihydrofolate + NADPH + H+ (R00939, EC 1.5.1.3). Catalysed by dihydrofolate reductase: OL234_05085.
* 5,10-Methenyltetrahydrofolate => Folinic acid. Folinic acid <=> 5,10-Methenyltetrahydrofolate + H2O (R02300, EC 2.1.2.10). Catalysed by glycine cleavage system T protein (aminomethyltransferase): gcvT.
* Folinic acid => 5,10-Methenyltetrahydrofolate. ATP + Folinic acid + H+ <=> ADP + Orthophosphate + 5,10-Methenyltetrahydrofolate (R02301, EC 6.3.3.2). Catalysed by glutamate formiminotransferase / 5-formyltetrahydrofolate cyclo-ligase: ftcD (OL234_06095); 5-formyltetrahydrofolate cyclo-ligase: OL234_08395.
* 5-Formiminotetrahydrofolate <=> Tetrahydrofolate. 5-Formiminotetrahydrofolate + L-Glutamate <=> Tetrahydrofolate + N-Formimino-L-glutamate (R02287, EC 2.1.2.5). Catalysed by glutamate formiminotransferase / 5-formyltetrahydrofolate cyclo-ligase: ftcD.
* Folinic acid => Tetrahydrofolate. Folinic acid + L-Glutamate <=> Tetrahydrofolate + N-Formyl-L-glutamate (R03189, EC 2.1.2.5). Catalysed by glutamate formiminotransferase / 5-formyltetrahydrofolate cyclo-ligase: ftcD.
* 10-Formyltetrahydrofolate => Tetrahydrofolate. L-Methionyl-tRNA + 10-Formyltetrahydrofolate <=> Tetrahydrofolate + N-Formylmethionyl-tRNA (R03940, EC 2.1.2.9). Catalysed by methionyl-tRNA formyltransferase: fmt (OL234_09440).
* Folate => Tetrahydrofolate. Tetrahydrofolate + 2 NAD+ <=> Folate + 2 NADH + 2 H+ (R00937, EC 1.5.1.3). Catalysed by dihydrofolate reductase: OL234_05085.
* Folate => Tetrahydrofolate. Tetrahydrofolate + 2 NADP+ <=> Folate + 2 NADPH + 2 H+ (R00940, EC 1.5.1.3). Catalysed by dihydrofolate reductase: OL234_05085.
* Folate <=> Dihydrofolate. Dihydrofolate + NAD+ <=> Folate + NADH + H+ (R02235, EC 1.5.1.3). Catalysed by dihydrofolate reductase: OL234_05085.
* Folate <=> Dihydrofolate. Dihydrofolate + NADP+ <=> Folate + NADPH + H+ (R02236, EC 1.5.1.3). Catalysed by dihydrofolate reductase: OL234_05085.

Modules complete in this genome
* C1-unit interconversion, prokaryotes (M00140)
* Glycine cleavage system (M00621)
